# Fatty acid elongation - Cryptococcus deneoformans JEC21
KEGG pathway cne00062
Organism: Cryptococcus deneoformans JEC21 (Eukaryotes > Fungi > Basidiomycetes > Tremellomycetes)
Genes are placed on KEGG's reference pathway by orthology. The organism may not use every step.
Class: Metabolism > Lipid metabolism

[Fatty acid elongation in mitochondria (module M00085, partly present)]
(1) Acyl-CoA + Acetyl-CoA => 3-Oxoacyl-CoA. Acyl-CoA + Acetyl-CoA <=> CoA + 3-Oxoacyl-CoA (R00391, EC 2.3.1.16). Catalysed by acetyl-CoA acyltransferase 2: CNA05060.
(2) 3-Oxoacyl-CoA <=> (3S)-3-Hydroxyacyl-CoA. (3S)-3-Hydroxyacyl-CoA + NAD+ <=> 3-Oxoacyl-CoA + NADH + H+ (R01778, EC 1.1.1.35). Catalysed by 3-hydroxyacyl-CoA dehydrogenase: CNH00460, CNI02410, CNC03600.
(3) (3S)-3-Hydroxyacyl-CoA <=> trans-2,3-Dehydroacyl-CoA. (3S)-3-Hydroxyacyl-CoA <=> trans-2,3-Dehydroacyl-CoA + H2O (R02685, EC 4.2.1.17). Catalysed by enoyl-CoA hydratase: CNI00240.
(4) trans-2,3-Dehydroacyl-CoA => Acyl-CoA. Reaction R07162. No gene is listed for this step.
(5) From the substrate of step 1: Butanoyl-CoA + Acetyl-CoA => 3-Oxohexanoyl-CoA. Acetyl-CoA + Butanoyl-CoA <=> CoA + 3-Oxohexanoyl-CoA (R01177, EC 2.3.1.16). Catalysed by acetyl-CoA acyltransferase 2: CNA05060.
(6) 3-Oxohexanoyl-CoA <=> (S)-Hydroxyhexanoyl-CoA. (S)-Hydroxyhexanoyl-CoA + NAD+ <=> 3-Oxohexanoyl-CoA + NADH + H+ (R04748, EC 1.1.1.35). Catalysed by 3-hydroxyacyl-CoA dehydrogenase: CNH00460, CNI02410, CNC03600.
(7) (S)-Hydroxyhexanoyl-CoA <=> trans-Hex-2-enoyl-CoA. (S)-Hydroxyhexanoyl-CoA <=> trans-Hex-2-enoyl-CoA + H2O (R04749, EC 4.2.1.17). Catalysed by enoyl-CoA hydratase: CNI00240.
(8) trans-Hex-2-enoyl-CoA => Hexanoyl-CoA. Reaction R06985. No gene is listed for this step.
(9) Hexanoyl-CoA + Acetyl-CoA => 3-Oxooctanoyl-CoA. Hexanoyl-CoA + Acetyl-CoA <=> CoA + 3-Oxooctanoyl-CoA (R04747, EC 2.3.1.16). Catalysed by acetyl-CoA acyltransferase 2: CNA05060.
(10) 3-Oxooctanoyl-CoA <=> (S)-3-Hydroxyoctanoyl-CoA. (S)-3-Hydroxyoctanoyl-CoA + NAD+ <=> 3-Oxooctanoyl-CoA + NADH + H+ (R04745, EC 1.1.1.35). Catalysed by 3-hydroxyacyl-CoA dehydrogenase: CNH00460, CNI02410, CNC03600.
(11) (S)-3-Hydroxyoctanoyl-CoA <=> trans-Oct-2-enoyl-CoA. (S)-3-Hydroxyoctanoyl-CoA <=> trans-Oct-2-enoyl-CoA + H2O (R04746, EC 4.2.1.17). Catalysed by enoyl-CoA hydratase: CNI00240.
(12) trans-Oct-2-enoyl-CoA => Octanoyl-CoA. Reaction R03776. No gene is listed for this step.
(13) Octanoyl-CoA + Acetyl-CoA => 3-Oxodecanoyl-CoA. Octanoyl-CoA + Acetyl-CoA <=> CoA + 3-Oxodecanoyl-CoA (R03778, EC 2.3.1.16). Catalysed by acetyl-CoA acyltransferase 2: CNA05060.
(14) 3-Oxodecanoyl-CoA <=> (S)-Hydroxydecanoyl-CoA. (S)-Hydroxydecanoyl-CoA + NAD+ <=> 3-Oxodecanoyl-CoA + NADH + H+ (R04743, EC 1.1.1.35). Catalysed by 3-hydroxyacyl-CoA dehydrogenase: CNH00460, CNI02410, CNC03600.
(15) (S)-Hydroxydecanoyl-CoA <=> trans-Dec-2-enoyl-CoA. (S)-Hydroxydecanoyl-CoA <=> trans-Dec-2-enoyl-CoA + H2O (R04744, EC 4.2.1.17). Catalysed by enoyl-CoA hydratase: CNI00240.
(16) trans-Dec-2-enoyl-CoA => Decanoyl-CoA. Reaction R04753. No gene is listed for this step.
(17) Decanoyl-CoA + Acetyl-CoA => 3-Oxododecanoyl-CoA. Decanoyl-CoA + Acetyl-CoA <=> CoA + 3-Oxododecanoyl-CoA (R04742, EC 2.3.1.16). Catalysed by acetyl-CoA acyltransferase 2: CNA05060.
(18) 3-Oxododecanoyl-CoA <=> (S)-3-Hydroxydodecanoyl-CoA. (S)-3-Hydroxydodecanoyl-CoA + NAD+ <=> 3-Oxododecanoyl-CoA + NADH + H+ (R04741, EC 1.1.1.35). Catalysed by 3-hydroxyacyl-CoA dehydrogenase: CNH00460, CNI02410, CNC03600.
(19) (S)-3-Hydroxydodecanoyl-CoA <=> 2-trans-Dodecenoyl-CoA. (S)-3-Hydroxydodecanoyl-CoA <=> 2-trans-Dodecenoyl-CoA + H2O (R04170, EC 4.2.1.17). Catalysed by enoyl-CoA hydratase: CNI00240.
(20) 2-trans-Dodecenoyl-CoA => Lauroyl-CoA. Reaction R03856. No gene is listed for this step.
(21) Lauroyl-CoA + Acetyl-CoA => 3-Oxotetradecanoyl-CoA. Lauroyl-CoA + Acetyl-CoA <=> CoA + 3-Oxotetradecanoyl-CoA (R03858, EC 2.3.1.16). Catalysed by acetyl-CoA acyltransferase 2: CNA05060.
(22) 3-Oxotetradecanoyl-CoA <=> (S)-3-Hydroxytetradecanoyl-CoA. (S)-3-Hydroxytetradecanoyl-CoA + NAD+ <=> 3-Oxotetradecanoyl-CoA + NADH (R04739, EC 1.1.1.35). Catalysed by 3-hydroxyacyl-CoA dehydrogenase: CNH00460, CNI02410, CNC03600.
(23) (S)-3-Hydroxytetradecanoyl-CoA <=> trans-Tetradec-2-enoyl-CoA. (S)-3-Hydroxytetradecanoyl-CoA <=> trans-Tetradec-2-enoyl-CoA + H2O (R04740, EC 4.2.1.17). Catalysed by enoyl-CoA hydratase: CNI00240.
(24) trans-Tetradec-2-enoyl-CoA => Tetradecanoyl-CoA. Reaction R03989. No gene is listed for this step.
(25) Tetradecanoyl-CoA + Acetyl-CoA => 3-Oxopalmitoyl-CoA. Tetradecanoyl-CoA + Acetyl-CoA <=> CoA + 3-Oxopalmitoyl-CoA (R03991, EC 2.3.1.16). Catalysed by acetyl-CoA acyltransferase 2: CNA05060.
(26) 3-Oxopalmitoyl-CoA <=> (S)-3-Hydroxyhexadecanoyl-CoA. (S)-3-Hydroxyhexadecanoyl-CoA + NAD+ <=> 3-Oxopalmitoyl-CoA + NADH + H+ (R04737, EC 1.1.1.35). Catalysed by 3-hydroxyacyl-CoA dehydrogenase: CNH00460, CNI02410, CNC03600.
(27) (S)-3-Hydroxyhexadecanoyl-CoA <=> trans-Hexadec-2-enoyl-CoA. (S)-3-Hydroxyhexadecanoyl-CoA <=> trans-Hexadec-2-enoyl-CoA + H2O (R04738, EC 4.2.1.17). Catalysed by enoyl-CoA hydratase: CNI00240.
(28) trans-Hexadec-2-enoyl-CoA => Palmitoyl-CoA. Reaction R01278. No gene is listed for this step.

[Further reactions]
* Palmitoyl-CoA => Hexadecanoic acid. Palmitoyl-CoA + H2O <=> CoA + Hexadecanoic acid (R01274, EC 3.1.2.22). Catalysed by palmitoyl-protein thioesterase: CNA00890.
* Very-long-chain 3-oxoacyl-CoA => Very-long-chain (3R)-3-hydroxyacyl-CoA. Very-long-chain (3R)-3-hydroxyacyl-CoA + NADP+ <=> Very-long-chain 3-oxoacyl-CoA + NADPH + H+ (R10826, EC 1.1.1.330). Catalysed by 17beta-estradiol 17-dehydrogenase / very-long-chain 3-oxoacyl-CoA reductase: CNI00690.
* Very-long-chain (3R)-3-hydroxyacyl-CoA => Very-long-chain trans-2,3-dehydroacyl-CoA. Very-long-chain (3R)-3-hydroxyacyl-CoA <=> Very-long-chain trans-2,3-dehydroacyl-CoA + H2O (R10827, EC 4.2.1.134). Catalysed by very-long-chain (3R)-3-hydroxyacyl-CoA dehydratase: CNE00730.
* Very-long-chain trans-2,3-dehydroacyl-CoA => Long-chain acyl-CoA. Very-long-chain acyl-CoA + NADP+ <=> Very-long-chain trans-2,3-dehydroacyl-CoA + NADPH + H+ (R10828, EC 1.3.1.93). Catalysed by very-long-chain enoyl-CoA reductase: CNE01780.
